A KEGG organism pathway
Organism: Fructilactobacillus vespulae (Prokaryotes > Bacteria > Bacilli > Fructilactobacillus)
Derived from the reference map by orthology, which does not show that the pathway is active here.
Only part of this genome's gene assignments is listed here.

Reactions
- Glycine => L-Serine. 5,10-Methylenetetrahydrofolate + Glycine + H2O <=> Tetrahydrofolate + L-Serine (R00945, EC 2.1.2.1). Catalysed by glycine hydroxymethyltransferase: glyA (R4B61_03445), glyA (R4B61_06410).
- 2-Phospho-D-glycerate <=> Phosphoenolpyruvate. 2-Phospho-D-glycerate <=> Phosphoenolpyruvate + H2O (R00658, EC 4.2.1.11). Catalysed by enolase 1/2/3: eno (R4B61_06890).
- Acetyl phosphate <=> Acetyl-CoA. Acetyl-CoA + Orthophosphate <=> CoA + Acetyl phosphate (R00230, EC 2.3.1.8). Catalysed by phosphate acetyltransferase: pta (R4B61_06865).
- D-Ribulose 5-phosphate + Formaldehyde <=> D-arabino-Hex-3-ulose 6-phosphate (R05338, EC 4.1.2.43). Catalysed by 3-hexulose-6-phosphate synthase: hxlA (R4B61_01870).
- D-arabino-Hex-3-ulose 6-phosphate <=> D-Fructose 6-phosphate (R05339, EC 5.3.1.27). Catalysed by 6-phospho-3-hexuloisomerase: hxlB (R4B61_01865).
- L-Serine => 5,10-Methylenetetrahydromethanopterin. L-Serine + 5,6,7,8-Tetrahydromethanopterin <=> 5,10-Methylenetetrahydromethanopterin + Glycine + H2O (R09099, EC 2.1.2.1). Catalysed by glycine hydroxymethyltransferase: glyA.

Name of this pathway: Methane metabolism - Fructilactobacillus vespulae
KEGG pathway fvs00680
Class: Metabolism > Energy metabolism

Methane is metabolized principally by methanotrophs and methanogens in the global carbon cycle. Methanotrophs consume methane as the only source of carbon, while methanogens produce methane as a metabolic byproduct. Methylotrophs, which are microorganisms that can obtain energy for growth by oxidizing one-carbon compounds, such as methanol and methane, are situated between methanotrophs and methanogens. Methanogens can obtain energy for growth by converting a limited number of substrates to methane under anaerobic conditions. Three types of methanogenic pathways are known: CO2 to methane, methanol to methane, and acetate to methane. Methanogens use 2-mercaptoethanesulfonate (CoM; coenzyme M) as the terminal methyl carrier in methanogenesis and have four enzymes for CoM biosynthesis. Coenzyme B-Coenzyme M heterodisulfide reductase (Hdr), requiring for the final reaction steps of methanogenic pathway, is divided into two types: cytoplasmic HdrABC in most methanogens and membrane-bound HdrED in Methanosarcina species. In methanotrophs and methyltrophs methane is oxidized to form formaldehyde, which is at the diverging point for further oxidation to CO2 for energy source and assimilation for biosynthesis. There are three pathways that convert formaldehyde to C2 or C3 compounds: serine pathway, ribulose monophosphate pathway, and xylulose monophosphate pathway. The first two pathways are found in prokaryotes and the third is found in yeast. As a special case of methylotrophs, various amines can be used as carbon sources in trimethylamine metabolism.
